Organism: Triticum turgidum
Source: MapMan bin assignment (PLAZA 5.0)

Genes assigned to this bin (2):
- TRITD5Bv1G141610
- TRITD5Av1G152540

MapMan bin: Carbohydrate metabolism > starch metabolism > degradation > hydrolysis and phosphorolysis > starch-debranching activities > isoamylase (ISA3)
Identifier: 3.2.3.3.2.1
Parent bin: Carbohydrate metabolism > starch metabolism > degradation > hydrolysis and phosphorolysis > starch-debranching activities
